# Virion - Hepatitis viruses - Gekko japonicus (Schlegel's Japanese gecko)
KEGG pathway gja03272
Organism: Gekko japonicus (Schlegel's Japanese gecko) (Eukaryotes > Animals > Reptiles > Squamata)
The steps and any description are KEGG's general ones. This genome's genes are matched to them by orthology.
Class: Genetic Information Processing > Information processing in viruses

Genes:
- DPP4 (107108199): dipeptidyl peptidase 4 [K01278; EC 3.4.14.5]
- EGFR (107119225): epidermal growth factor receptor [K04361; EC 2.7.10.1]
- 107109048: claudin-8-like [K06087]
- CLDN12 (107114721): claudin 12 [K06087]
- CLDN5 (107115247): claudin 5 [K06087]
- CLDN10 (107115428): claudin 10 [K06087]
- 107116686: claudin-16-like [K06087]
- CLDN7 (107118087): claudin 7 [K06087]
- 107123668: putative claudin-24 [K06087]
- CLDN1 (107123824): claudin 1 [K06087]
- 107106651: occludin [K06088]
- OCLN (107112780): occludin [K06088]
- HSPG2 (107111588): heparan sulfate proteoglycan 2 [K06255]
- CD9 (107108142): CD9 antigen [K06460]
- CD63 (107121717): CD63 antigen [K06497]
- CD81 (107117667): CD81 antigen [K06508]
- LAMP1 (107110917): lysosomal associated membrane protein 1 [K06528]
- LAMP2 (107123716): lysosomal associated membrane protein 2 [K06528]
- EPCAM (107124257): epithelial cell adhesion molecule [K06737]
- TSG101 (107115554): ESCRT-I complex subunit TSG101 [K12183]
- CHMP4A (107106255): charged multivesicular body protein 4A/B [K12194]
- CHMP4B (107109706): charged multivesicular body protein 4A/B [K12194]
- VPS4A (107106530): vacuolar protein sorting 4 homolog A [K12196]
- VPS4B (107108138): vacuolar protein sorting 4 homolog B [K12196]
- CHMP1A (107106518): charged multivesicular body protein 1 [K12197]
- CHMP1B (107111933): charged multivesicular body protein 1 [K12197]
- PDCD6IP (107123903): programmed cell death 6-interacting protein [K12200]
- LDLR (107105423): low-density lipoprotein receptor [K12473]
- SCARB1 (107118498): scavenger receptor class B, member 1 [K13885]
- SLC10A1 (107107673): solute carrier family 10 member 1 [K14341]
- CHMP7 (107107291): charged multivesicular body protein 7 [K15053]
- IST1 (107124718): vacuolar protein sorting-associated protein IST1 [K19476]
- TGOLN2 (107117404): trans-Golgi network integral membrane protein [K27870]
